Organism: Oleispira antarctica RB-8. Proteins placed by automatic annotation (unreviewed entries).

Sub-pathway: phosphatidylethanolamine from CDP-diacylglycerol
Step 2 of 2: phosphatidylserine decarboxylase (EC 4.1.1.65). Genes: psd (OLEAN_C35120, R4YU90)
  a 1,2-diacyl-sn-glycero-3-phospho-L-serine + H(+) = a 1,2-diacyl-sn-glycero-3-phosphoethanolamine + CO2 [RHEA:20828]

Pathway: phosphatidylethanolamine biosynthesis (phospholipid metabolism) in Oleispira antarctica RB-8.
